Organism: Solanum tuberosum
Source: MapMan bin assignment (PLAZA 5.0)

Genes assigned to this bin (6):
- LOC102596232 (mitochondrial outer membrane protein porin 2)
- pom30
- LOC102580103 (mitochondrial outer membrane protein porin of 34 kDa-like)
- LOC102603136 (mitochondrial outer membrane protein porin of 36 kDa-like)
- LOC102577832 (mitochondrial outer membrane protein porin of 34 kDa-like)
- LOC102583846 (mitochondrial outer membrane protein porin of 36 kDa-like)

MapMan bin: Solute transport > porins > voltage-gated anion channel (VDAC)
Identifier: 24.4.1
Parent bin: Solute transport > porins
